Organism: Rohdeia mirabilis. Proteins placed by automatic annotation (unreviewed entries).

Member: 3-deoxy-8-phosphooctulonate synthase (EC 2.5.1.55). Genes: kdsA (Pla163_30560, A0A518D372)
  D-arabinose 5-phosphate + phosphoenolpyruvate + H2O = 3-deoxy-alpha-D-manno-2-octulosonate-8-phosphate + phosphate [RHEA:14053]

Pathway: lipopolysaccharide biosynthesis (bacterial outer membrane biogenesis) in Rohdeia mirabilis.
